L-proline degradation into L-glutamate in Flavobacterium terrae

Class: Amino-acid degradation. Proteins placed by automatic annotation (unreviewed entries).

Sub-pathway: L-glutamate from L-proline
Step 2 of 2: L-glutamate gamma-semialdehyde dehydrogenase (EC 1.2.1.88). Genes: SAMN05444363_1625 (A0A1M6DTN5)
  L-glutamate 5-semialdehyde + NAD(+) + H2O = L-glutamate + NADH + 2 H(+) [RHEA:30235]
